Glycosylphosphatidylinositol-anchor biosynthesis in Varroa destructor

Class: Glycolipid biosynthesis. Proteins placed by automatic annotation (unreviewed entries).

Other members. Genes: LOC111244786 (A0A7M7J8W4), LOC111249251 (A0A7M7JXN9), LOC111249058 (A0A7M7JZ44), LOC111249853 (A0A7M7K1G6), LOC111250137 (A0A7M7K355), LOC111253122 (A0A7M7KJK2), LOC111253603 (A0A7M7KUF0), LOC111252052 (A0A7M7MBZ0), LOC111252271 (A0A7M7MC74), LOC111252839 (A0A7M7MCX1), LOC111253524 (A0A7M7MIW7)
